MapMan bin: Chromatin organisation > post-translational histone modification > histone acetylation > NuA4 histone acetyltransferase complex > module shared with NuA4/SWR1 complexes > component YAF9
Species: Petunia axillaris
Database: MapMan bin assignment (PLAZA 5.0)
Identifier: 12.3.1.1.5.2
Parent bin: Chromatin organisation > post-translational histone modification > histone acetylation > NuA4 histone acetyltransferase complex > module shared with NuA4/SWR1 complexes

Genes assigned to this bin (2):
- Peaxi162Scf00083g00715
- Peaxi162Scf00684g00120
